One subsystem of EMBL GEMs Bacillus daliensis CGMCC 1 10369, a genome-scale metabolic model of Bacillus daliensis CGMCC 1 10369: 3 reactions and 7 genes.
The model file names no subsystems; reactions are grouped by the subsystem or pathway that their identifiers have in BiGG, VMH, KEGG or MetaCyc, so a group may be only a fragment of its pathway.

1. Acyl-CoA dehydrogenase (butanoyl-CoA), EC 1.3.99.2
   Crotonoyl-CoA + H+ + Nicotinamide adenine dinucleotide - reduced => Butanoyl-CoA + Nicotinamide adenine dinucleotide  (cytosol)
   Genes: WP_090843585.1 or WP_090843852.1 or WP_090844219.1 or WP_090844222.1 or WP_090844429.1

2. Acyl-CoA dehydrogenase (hexanoyl-CoA), EC 1.3.1.44
   H+ + Trans-Hex-2-enoyl-CoA + Nicotinamide adenine dinucleotide - reduced => Hexanoyl-CoA (n-C6:0CoA) + Nicotinamide adenine dinucleotide  (cytosol)
   Genes: WP_090844219.1 or WP_090844222.1 or WP_090844429.1

3. Fatty acid  CoA ligase  tetradecanoate
   ATP + Coenzyme A + Tetradecanoate (n-C14:0) => AMP + Diphosphate + Tetradecanoyl-CoA (n-C14:0CoA)  (cytosol)
   Genes: WP_090841800.1 or WP_090843744.1

Genes: WP_090843585.1, WP_090843852.1, WP_090844219.1, WP_090844222.1, WP_090844429.1, WP_090841800.1, WP_090843744.1

Subsystem: Fatty Acid Degradation